Organism: Alteribacillus bidgolensis. Proteins placed by automatic annotation (unreviewed entries).

Other members. Genes: lspA (SAMN05216352_103308, A0A1G8GB86)

Pathway: lipoprotein biosynthesis (signal peptide cleavage) (protein modification) in Alteribacillus bidgolensis.
